One subsystem of AGORA2 Moraxella bovoculi 22581, a genome-scale metabolic model of Moraxella bovoculi 22581, version 2.01: 9 reactions and 9 genes.
Reactions are grouped by the subsystem they have in other AGORA2 strains.

- 2 Acetyl-CoA <-> Acetoacetyl-CoA + CoA in the cytoplasm. Acetyl Coenzyme A C-Acetyltransferase (EC 2.3.1.9), encoded by AAX06_RS04270 or AAX06_RS00455 or AAX06_RS04270 or AAX06_RS00455. Rhea 21039; KEGG R00238; MetaNetX MNXR95194.
- chorismate + L-glutamine -> anthranilate + L-glutamate + H+ + Pyruvate in the cytoplasm. anthranilate synthase (EC 4.1.3.27), encoded by AAX06_RS05050 and AAX06_RS01620. MetaNetX MNXR32743.
- anthranilate + 5-Phospho-alpha-D-ribose 1-diphosphate -> Diphosphate + N-(5-Phospho-D-ribosyl)anthranilate in the cytoplasm. anthranilate phosphoribosyltransferase (EC 2.4.2.18), encoded by AAX06_RS05045. MetaNetX MNXR68365.
- N-(5-Phospho-D-ribosyl)anthranilate <-> 1-(2-Carboxyphenylamino)-1-deoxy-D-ribulose 5-phosphate in the cytoplasm. phosphoribosylanthranilate isomerase (EC 5.3.1.24), encoded by AAX06_RS08310. MetaNetX MNXR4422.
- 1-(2-Carboxyphenylamino)-1-deoxy-D-ribulose 5-phosphate + H+ -> C-(3-Indolyl)-glycerol 3-phosphate + CO2 + H2O in the cytoplasm. indole-3-glycerol-phosphate synthase (EC 4.1.1.48), encoded by AAX06_RS05040. MetaNetX MNXR3091.
- C-(3-Indolyl)-glycerol 3-phosphate + L-serine -> Glyceraldehyde 3-phosphate + H2O + L-tryptophan in the cytoplasm. tryptophan synthase (indoleglycerol phosphate) (EC 4.2.1.20), encoded by AAX06_RS08300 and AAX06_RS08280. MetaNetX MNXR7565.
- C-(3-Indolyl)-glycerol 3-phosphate <-> Glyceraldehyde 3-phosphate + Indole in the cytoplasm. (1S,2R)-1-C-(indol-3-yl)glycerol 3-phosphate (EC 4.2.1.20), encoded by AAX06_RS08300 and AAX06_RS08280. MetaNetX MNXR9546.
- Indole + L-serine -> H2O + L-tryptophan in the cytoplasm. tryptophan synthase (indole) (EC 4.2.1.122, 4.2.1.20), encoded by AAX06_RS08280 and AAX06_RS08300.
- chorismate + Ammonium -> anthranilate + H2O + H+ + Pyruvate in the cytoplasm. anthranilate synthase 2 (EC 4.1.3.27), encoded by AAX06_RS05050 and AAX06_RS01620. MetaNetX MNXR81688.

Genes: AAX06_RS04270, AAX06_RS00455, AAX06_RS05045, AAX06_RS05050, AAX06_RS01620, AAX06_RS05040, AAX06_RS08310, AAX06_RS08300, AAX06_RS08280

Subsystem: Tryptophan metabolism